# Phenylalanine metabolism - Kaistella haifensis
KEGG pathway khi00360
Organism: Kaistella haifensis (Prokaryotes > Bacteria > Bacteroidota > Kaistella)
Projected from a reference pathway through KEGG orthologs, so not all of it need apply to this organism.
Class: Metabolism > Amino acid metabolism

[Phenylacetate degradation, phenylaxetate => acetyl-CoA/succinyl-CoA (module M00878, partly present)]
1. Phenylacetic acid => Phenylacetyl-CoA. Reaction R02539. No gene is listed for this step.
2. Phenylacetyl-CoA => 2-(1,2-Epoxy-1,2-dihydrophenyl)acetyl-CoA. Phenylacetyl-CoA + Oxygen + NADPH + H+ <=> 2-(1,2-Epoxy-1,2-dihydrophenyl)acetyl-CoA + H2O + NADP+ (R09838, EC 1.14.13.149). Catalysed by ring-1,2-phenylacetyl-CoA epoxidase subunit PaaA: EG338_05550; ring-1,2-phenylacetyl-CoA epoxidase subunit PaaB: EG338_01335; ring-1,2-phenylacetyl-CoA epoxidase subunit PaaC: paaI (EG338_01340); ring-1,2-phenylacetyl-CoA epoxidase subunit PaaD: paaJ (EG338_01350); ring-1,2-phenylacetyl-CoA epoxidase subunit PaaE: EG338_10620.
3. 2-(1,2-Epoxy-1,2-dihydrophenyl)acetyl-CoA <=> 2-Oxepin-2(3H)-ylideneacetyl-CoA (R09837, EC 5.3.3.18). Catalysed by 2-(1,2-epoxy-1,2-dihydrophenyl)acetyl-CoA isomerase: EG338_01355.
4. 2-Oxepin-2(3H)-ylideneacetyl-CoA => 3-Oxo-5,6-dehydrosuberyl-CoA semialdehyde. 2-Oxepin-2(3H)-ylideneacetyl-CoA + H2O <=> 3-Oxo-5,6-dehydrosuberyl-CoA semialdehyde (R09836, EC 3.3.2.12). Catalysed by oxepin-CoA hydrolase / 3-oxo-5,6-dehydrosuberyl-CoA semialdehyde dehydrogenase: paaZ (EG338_01590).
5. 3-Oxo-5,6-dehydrosuberyl-CoA semialdehyde => 3-Oxo-5,6-dehydrosuberyl-CoA. 3-Oxo-5,6-dehydrosuberyl-CoA semialdehyde + NADP+ + H2O <=> 3-Oxo-5,6-dehydrosuberyl-CoA + NADPH + H+ (R09820, EC 1.2.1.91). Catalysed by oxepin-CoA hydrolase / 3-oxo-5,6-dehydrosuberyl-CoA semialdehyde dehydrogenase: paaZ.
6. 3-Oxo-5,6-dehydrosuberyl-CoA => 5-Carboxy-2-pentenoyl-CoA. 3-Oxo-5,6-dehydrosuberyl-CoA + CoA <=> 5-Carboxy-2-pentenoyl-CoA + Acetyl-CoA (R09839, EC 2.3.1.223). Catalysed by 2-(1,2-epoxy-1,2-dihydrophenyl)acetyl-CoA isomerase: EG338_01355.
7. 5-Carboxy-2-pentenoyl-CoA => (3S)-3-Hydroxyadipyl-CoA. Reaction R06942. No gene is listed for this step.
8. (3S)-3-Hydroxyadipyl-CoA => 3-Oxoadipyl-CoA. (3S)-3-Hydroxyadipyl-CoA + NAD+ <=> 3-Oxoadipyl-CoA + NADH + H+ (R06941, EC 1.1.1.157, 1.1.1.35). Catalysed by 3-hydroxyacyl-CoA dehydrogenase: EG338_00360; 3-hydroxybutyryl-CoA dehydrogenase: EG338_00360, EG338_01365, EG338_10305, EG338_10485.
9. 3-Oxoadipyl-CoA => Succinyl-CoA. Reaction R00829. No gene is listed for this step.

[Further reactions]
* 2-Hydroxy-6-ketononatrienedioate => 2-Hydroxy-2,4-pentadienoate. 2-Hydroxy-6-ketononatrienedioate + H2O <=> 2-Hydroxy-2,4-pentadienoate + Fumarate (R06789, EC 3.7.1.14). Catalysed by 2-hydroxy-6-oxonona-2,4-dienedioate hydrolase: EG338_03255.
* 2-Hydroxy-6-oxonona-2,4-diene-1,9-dioate => Succinate + 2-Hydroxy-2,4-pentadienoate. 2-Hydroxy-2,4-pentadienoate + Succinate <=> 2-Hydroxy-6-oxonona-2,4-diene-1,9-dioate + H2O (R02603, EC 3.7.1.14). Catalysed by 2-hydroxy-6-oxonona-2,4-dienedioate hydrolase: EG338_03255.
* Phenylacetyl-CoA => Phenylacetic acid. Phenylacetyl-CoA + H2O <=> Phenylacetic acid + CoA (R09840, EC 3.1.2.-). Catalysed by acyl-CoA thioesterase: EG338_01370.
* Phenylpyruvate <=> L-Phenylalanine. L-Phenylalanine + 2-Oxoglutarate <=> Phenylpyruvate + L-Glutamate (R00694, EC 2.6.1.1). Catalysed by aspartate aminotransferase: EG338_01150, EG338_10915, EG338_11300.
* Phenylpyruvate => 2-Hydroxyphenylacetate. Phenylpyruvate + Oxygen <=> 2-Hydroxyphenylacetate + CO2 (R01372, EC 1.13.11.27). Catalysed by 4-hydroxyphenylpyruvate dioxygenase: hppD (EG338_07090).
